L-tryptophan degradation via kynurenine pathway in Penicillium steckii

Class: Amino-acid degradation. Proteins placed by automatic annotation (unreviewed entries).

Sub-pathway: L-kynurenine from L-tryptophan
Step 2 of 2: arylformamidase (EC 3.5.1.9). Genes: PENSTE_c004G08771 (A0A1V6TM15)
  N-formyl-L-kynurenine + H2O = L-kynurenine + formate + H(+) [RHEA:13009]
